Organism: Mus musculus (translated from human by orthology)
Modification: phosphorylation

Substrates and sites (the sources may list a subunit or partner of the modifying enzyme):
1. Cdkn1a: Ser96 [SIGNOR; PMID 17325029]
2. Clock: Thr843 [PhosphoSite]; Ser845 [PhosphoSite]
3. Daxx: Ser182 [SIGNOR; PMID 19789335]; Ser190 [SIGNOR; PMID 19789335]
4. Map2k3: Ser218 [HPRD, NCI-PID, PhosphoSite, SIGNOR, phosphoELM; PMID 19920149, 8974401]
5. Map2k4: Thr259 [BEL-Large-Corpus, HPRD, KEA, PhosphoSite, REACH, RLIMS-P, Reactome, SIGNOR, Sparser, phosphoELM; PMID 11053428, 15911620, 16000309, 9162092, 15998799, 19616017, 8974401]
6. Map2k6: Ser207 [HPRD, PhosphoSite, Reactome, phosphoELM]
7. [this protein]: Thr820 [SIGNOR; PMID 17937911]; Thr845 [HPRD, KEA, PhosphoSite, RLIMS-P, SIGNOR, phosphoELM; PMID 11920685, 15755722, 17456047, 17937911, 19805025, 22654913, 25901786, 25982447, 27655673]; Thr849 [HPRD, KEA, PhosphoSite, RLIMS-P, SIGNOR; PMID 11920685, 17937911]; Ser973 [BEL-Large-Corpus, HPRD, KEA, PhosphoSite, phosphoELM; PMID 10411906]; Ser1036 [KEA; PMID 18669648]
8. Mapk14: Thr180 [HPRD, PhosphoSite, phosphoELM]; Tyr182 [HPRD, PhosphoSite, phosphoELM]
9. Mapk8: Thr183 [HPRD, PhosphoSite, phosphoELM]; Tyr185 [HPRD, PhosphoSite, phosphoELM]
10. Mapre1: Ser40 [PhosphoSite, RLIMS-P, Sparser; PMID 28039481]; Thr206 [PhosphoSite, REACH, RLIMS-P, Sparser; PMID 27721984, 28039481, 29228685]
11. P2ry12: Thr345 [PhosphoSite]
12. Pdpk1: Ser394 [PhosphoSite, dbPTM; PMID 22544756]; Ser399 [PhosphoSite, dbPTM; PMID 22544756]
13. Siah1a: Thr70 [PhosphoSite]; Thr74 [PhosphoSite]; Thr235 [PhosphoSite]; Thr239 [PhosphoSite]
14. Strap: Thr175 [PhosphoSite, Sparser; PMID 29849900]; Ser179 [PhosphoSite, RLIMS-P, Sparser; PMID 19880523, 29849900]
15. Tnnt2: Ser192 [HPRD; PMID 12819028]; Thr207 [HPRD, PhosphoSite]; Ser211 [HPRD, PhosphoSite]
16. Znf622: Ser313 [SIGNOR; PMID 21771788]; Ser316 [PhosphoSite, SIGNOR; PMID 21771788]; Thr317 [SIGNOR; PMID 21771788]

Enzyme: Map3k5
Protein name: Mitogen-activated protein kinase kinase kinase 5